2-deoxy-D-ribose 1-phosphate degradation in Daphnia galeata

Class: Carbohydrate degradation. Proteins placed by automatic annotation (unreviewed entries).

Sub-pathway: D-glyceraldehyde 3-phosphate and acetaldehyde from 2-deoxy-alpha-D-ribose 1-phosphate
Step 2 of 2: deoxyribose-phosphate aldolase (EC 4.1.2.4). Genes: DGAL_LOCUS1340 (A0A8J2RG22)
  2-deoxy-D-ribose 5-phosphate = D-glyceraldehyde 3-phosphate + acetaldehyde [RHEA:12821]
